Leuconostoc mesenteroides subsp. suionicum strain LT-38 (Tjmoutinho/Lactobacillus): Vitamin B6 metabolism
Organism: Leuconostoc suionicum
7 reactions and 4 genes.
The model file names no subsystems; reactions are grouped by the subsystem or pathway that their identifiers have in BiGG, VMH, KEGG or MetaCyc, so a group may be only a fragment of its pathway.

reaction | equation | compartment | EC | gene rule | PMID
D-erythrose 4-phosphate:NAD+ oxidoreductase | H2O + NAD + D-Erythrose4-phosphate => NADH + 2 H+ + 4-Phosphoerythronate | cytosol | 1.2.1.72 | 1511761_._4_._peg_._516 | -
ATP:pyridoxal 5'-phosphotransferase | ATP + Pyridoxal <=> ADP + Pyridoxal phosphate + H+ | cytosol | 2.7.1.35 | 1511761_._4_._peg_._1003 | -
O-Phospho-4-hydroxy-L-threonine phospho-lyase (adding water) | H2O + 4-(Phosphonooxy)-threonine => Phosphate + 4-Hydroxy-L-threonine | cytosol | 4.2.3.1 | 1511761_._4_._peg_._1005 | -
ATP:pyridoxine 5'-phosphotransferase | ATP + Pyridoxol <=> ADP + H+ + Pyridoxine phosphate | cytosol | 2.7.1.-, 2.7.1.35 | 1511761_._4_._peg_._1003 | -
ATP:pyridoxal 5'-phosphotransferase | ATP + PM <=> ADP + H+ + Pyridoxamine phosphate | cytosol | 2.7.1.35 | 1511761_._4_._peg_._1003 | -
O-Phospho-4-hydroxy-L-threonine:2-oxoglutarate aminotransferase | 2-Oxoglutarate + 4-(Phosphonooxy)-threonine <=> L-Glutamate + 2-Oxo-3-hydroxy-4-phosphobutanoate | cytosol | 2.6.1.52 | 1511761_._4_._peg_._1654 | -
Pyridoxal 5-phosphate synthase | L-Glutamine + Glyceraldehyde3-phosphate + D-Ribulose5-phosphate => 3 H2O + Phosphate + Pyridoxal phosphate + L-Glutamate + H+ | cytosol | - | - | -

Genes: 1511761_._4_._peg_._516, 1511761_._4_._peg_._1003, 1511761_._4_._peg_._1005, 1511761_._4_._peg_._1654